Organism: Candidatus Azoamicus ciliaticola, genome GCF_902860225.1 (Gammaproteobacteria); 1 of 18 orthologous groups of one pathway present.

- IspA, Geranylgeranyl pyrophosphate synthase (COG0142; EC 2.5.1.10): ESZ_RS01520 (WP_176605022.1, 322 aa)
Not found in this genome: GlpA (COG0578), GpsA (COG0240), DAK1 (COG2376), GldA (COG0371), PksG (COG3425), HMG1 (COG1257), ERG12 (COG1577), ERG8 (COG3890), MVD1 (COG3407), Idi (COG1443), LldD (COG1304), Dxr (COG0743), IspD (COG1211), IspE (COG1947), IspF (COG0245), IspG (COG0821), IspH (COG0761)

Pathway or system: Isoprenoid biosynthesis.
